# Oxidative phosphorylation - Zhouia spongiae
KEGG pathway zsp00190
Organism: Zhouia spongiae (Prokaryotes > Bacteria > Bacteroidota > Zhouia)
The steps and any description are KEGG's general ones. This genome's genes are matched to them by orthology.
Class: Metabolism > Energy metabolism

Reactions:
  Succinate + Quinone => Fumarate + Hydroquinone. Quinone + Succinate <=> Hydroquinone + Fumarate (R02164, EC 1.3.5.1). Catalysed by succinate dehydrogenase flavoprotein subunit: MQE36_04715; succinate dehydrogenase iron-sulfur subunit: MQE36_04720; succinate dehydrogenase cytochrome b subunit: MQE36_04710.

Other genes on the map:
  MQE36_16655: NAD(P)/FAD-dependent oxidoreductase [K03885; EC 1.6.5.9]
  cyoE (MQE36_02655): heme o synthase [K02257; EC 2.5.1.141]
  MQE36_02645: cytochrome c oxidase subunit 3 [K02276; EC 7.1.1.9]
  MQE36_02650: cytochrome c oxidase subunit 3 [K02276; EC 7.1.1.9]
  MQE36_02710: cbb3-type cytochrome c oxidase subunit I [K02274; EC 7.1.1.9]
  MQE36_02715: cytochrome c oxidase subunit II [K02275; EC 7.1.1.9]
  MQE36_10770: COX15/CtaA family protein [K02259; EC 1.17.99.9]
  ccoN (MQE36_02235): cytochrome-c oxidase, cbb3-type subunit I [K15862; EC 7.1.1.9]
  MQE36_02240: CcoQ/FixQ family Cbb3-type cytochrome c oxidase assembly chaperone [K00407]
  MQE36_02245: c-type cytochrome [K00406]
  MQE36_06780: cytochrome ubiquinol oxidase subunit I [K00425; EC 7.1.1.7]
  MQE36_06775: cytochrome d ubiquinol oxidase subunit II [K00426; EC 7.1.1.7]
  atpA (MQE36_04885): F0F1 ATP synthase subunit alpha [K02111; EC 7.1.2.2, 7.2.2.1]
  atpD (MQE36_06500): F0F1 ATP synthase subunit beta [K02112; EC 7.1.2.2, 7.2.2.1]
  atpG (MQE36_04880): ATP synthase F1 subunit gamma [K02115]
  atpH (MQE36_04890): ATP synthase F1 subunit delta [K02113]
  MQE36_06505: F0F1 ATP synthase subunit epsilon [K02114]
  atpB (MQE36_04905): F0F1 ATP synthase subunit A [K02108]
  MQE36_04895: F0F1 ATP synthase subunit B [K02109]
  atpE (MQE36_04900): ATP synthase F0 subunit C [K02110]
  MQE36_02035: inorganic diphosphatase [K01507; EC 3.6.1.1]
  ppk1 (MQE36_12370): polyphosphate kinase 1 [K00937; EC 2.7.4.1]

Modules complete in this genome:
  Cytochrome c oxidase, cbb3-type (M00156)
  Cytochrome c oxidase, prokaryotes (M00155)
  F-type ATPase, prokaryotes and chloroplasts (M00157)
